Pathway: Exopolysaccharide biosynthesis - Mycobacterium simiae
KEGG pathway msim00543
Organism: Mycobacterium simiae (Prokaryotes > Bacteria > Actinomycetota > Mycobacterium)
Genes are placed on KEGG's reference pathway by orthology. The organism may not use every step.
Class: Metabolism > Glycan biosynthesis and metabolism

Extracellular polysaccharides or exopolysaccharides (EPS) are diverse macromolecules synthesized by microorganisms and secreted into the surrounding environment. Major parts of biofilms for bacterial communities are formed by exopolysaccharides, such as colonic acid, alginate, Psl polysaccharide, poly-N-acetyl-glucosamine and vibrio polysaccharide. Other examples of EPSs include amylovoran and stewartan in plant-pathogenic bacteria, as well as industrially used xanthan.

Genes:
  wecA (MSIM_39690): decaprenyl-phosphate N-acetylglucosaminephosphotransferase [K02851; EC 2.7.8.33, 2.7.8.35]
  cysE (MSIM_42980): serine acetyltransferase [K00640; EC 2.3.1.30]
